Ether lipid metabolism - Sinomonas cyclohexanicum
KEGG pathway ccyc00565
Organism: Sinomonas cyclohexanicum (Prokaryotes > Bacteria > Actinomycetota > Sinomonas)
Genes are placed on KEGG's reference pathway by orthology. The organism may not use every step.
Class: Metabolism > Lipid metabolism

## Reactions
* O-1-Alk-1-enyl-2-acyl-sn-glycero-3-phosphoethanolamine => 1-Alkenyl-2-acylglycerol. O-1-Alk-1-enyl-2-acyl-sn-glycero-3-phosphoethanolamine + H2O <=> 1-Alkenyl-2-acylglycerol + Ethanolamine phosphate (R07381, EC 3.1.4.3). Catalysed by phospholipase C: plcC_1 (SCMU_02190), plcC_2 (SCMU_31920), SCMU_36710.
